Organism: Clohesyomyces aquaticus. Proteins placed by automatic annotation (unreviewed entries).

Sub-pathway: protoheme from protoporphyrin-IX
Step 1 of 1: protoporphyrin ferrochelatase (EC 4.98.1.1). Genes: BCR34DRAFT_559205 (A0A1Y1ZY28)
  heme b + 2 H(+) = protoporphyrin IX + Fe(2+) [RHEA:22584]

Pathway: protoheme biosynthesis (porphyrin-containing compound metabolism) in Clohesyomyces aquaticus.
